A KEGG organism pathway
Organism: Parvularcula bermudensis (Prokaryotes > Bacteria > Alphaproteobacteria > Parvularcula)
Genes are placed on KEGG's reference pathway by orthology. The organism may not use every step.
Only part of this genome's gene assignments is listed here.

[Reactions]
L-Selenocysteine => L-Alanine + Hydrogen selenide. L-Selenocysteine + Reduced acceptor <=> Hydrogen selenide + L-Alanine + Acceptor (R03599, EC 4.4.1.16). Catalysed by cysteine desulfurase / selenocysteine lyase: PB2503_09924.
Selenate => Adenylyl selenate. ATP + Selenate <=> Diphosphate + Adenylyl selenate (R04929, EC 2.7.7.4). Catalysed by bifunctional enzyme CysN/CysC: PB2503_01962; sulfate adenylyltransferase subunit 2: PB2503_01957, PB2503_13519.
L-Selenocysteine => L-Selenocystathionine. O-Phosphorylhomoserine + L-Selenocysteine <=> L-Selenocystathionine + Orthophosphate (R04944, EC 2.5.1.48). Catalysed by cystathionine gamma-synthase: PB2503_07984.
L-Selenocystathionine => Selenohomocysteine. L-Selenocystathionine + H2O <=> Selenohomocysteine + Ammonia + Pyruvate (R04941, EC 4.4.1.13). Catalysed by cysteine-S-conjugate beta-lyase: PB2503_11859.
Selenohomocysteine => L-Selenomethionine. Selenohomocysteine + 5-Methyltetrahydropteroyltri-L-glutamate <=> L-Selenomethionine + Tetrahydropteroyltri-L-glutamate (R09365, EC 2.1.1.13). Catalysed by 5-methyltetrahydrofolate--homocysteine methyltransferase: PB2503_02307.
L-Selenomethionine => Selenomethionyl-tRNA(Met). ATP + L-Selenomethionine + tRNA(Met) <=> AMP + Diphosphate + Selenomethionyl-tRNA(Met) (R04773, EC 6.1.1.10). Catalysed by methionyl-tRNA synthetase: PB2503_09294.
L-Selenocysteine => L-Selenocystathionine. O-Succinyl-L-homoserine + L-Selenocysteine <=> L-Selenocystathionine + Succinate (R04946, EC 2.5.1.48). Catalysed by cystathionine gamma-synthase: PB2503_07984.
Selenite => Hydrogen selenide. Hydrogen selenide + 3 NADP+ + 3 H2O <=> Selenite + 3 NADPH + 5 H+ (R03596, EC 1.8.1.9). Catalysed by thioredoxin reductase (NADPH): PB2503_01847, PB2503_08224.
Methylselenic acid => Methaneselenol. 2 NADPH + 2 H+ + Methylselenic acid <=> 2 NADP+ + 2 H2O + Methaneselenol (R09372, EC 1.8.1.9). Catalysed by thioredoxin reductase (NADPH): PB2503_01847, PB2503_08224.

Name of this pathway: Selenocompound metabolism - Parvularcula bermudensis
KEGG pathway pbr00450
Class: Metabolism > Metabolism of other amino acids
